Purine metabolism in Candidatus Pelagibacter ubique HTCC1062
Subsystem of KBase model GCF_000012345.1, a genome-scale metabolic model of Candidatus Pelagibacter ubique HTCC1062. It holds 31 reactions and 22 genes.
The model file names no subsystems; reactions are grouped by the subsystem or pathway that their identifiers have in BiGG, VMH, KEGG or MetaCyc, so a group may be only a fragment of its pathway.

- ATP + APS ⇌ ADP + 3-phosphoadenylylsulfate + H+ in the cytosol. ATP:adenylylsulfate 3'-phosphotransferase (EC 2.7.1.25), encoded by SAR11_RS06325.
- H2O + Guanosine 3',5'-bis(diphosphate) → PPi + GDP in the cytosol. guanosine-3',5'-bis(diphosphate) 3'-diphosphohydrolase (EC 3.1.7.2), encoded by SAR11_RS05295.
- ATP + AMP + H+ ⇌ 2 ADP in the cytosol. ATP:AMP phosphotransferase (EC 2.7.4.3), encoded by SAR11_RS05480.
- H+ + 5'-Phosphoribosyl-4-carboxy-5-aminoimidazole → CO2 + AIR in the cytosol. 1-(5-Phospho-D-ribosyl)-5-amino-4-imidazolecarboxylate carboxy-lyase (EC 4.1.1.21), encoded by (purE [SAR11_RS06365] and SAR11_RS06370) or SAR11_RS06370 or purE [SAR11_RS06365].
- ATP + 5'-Phosphoribosylformylglycinamidine ⇌ ADP + Phosphate + H+ + AIR in the cytosol. 2-(Formamido)-N1-(5-phosphoribosyl)acetamidine cyclo-ligase (ADP-forming) (EC 6.3.3.1), encoded by purM [SAR11_RS03635].
- NADP + Ureidoglycolate ⇌ NADPH + H+ + Oxalurate in the cytosol. (S)-Ureidoglycolate:NADP+ oxidoreductase (EC 1.1.1.154), encoded by SAR11_RS04830.
- NAD + Ureidoglycolate ⇌ NADH + H+ + Oxalurate in the cytosol. (S)-Ureidoglycolate:NAD+ oxidoreductase (EC 1.1.1.154, 1.1.1.350), encoded by SAR11_RS04830.
- 5-Hydroxy-2-oxo-4-ureido-2,5-dihydro-1H-imidazole-5-carboxylate → CO2 + (R)-Allantoin in the cytosol. rxn04457, no gene assigned.
- PRPP + Adenine → PPi + AMP + H+ in the cytosol. AMP:diphosphate phospho-D-ribosyltransferase (EC 2.4.2.7, 2.4.2.8), encoded by SAR11_RS06090.
- H2O + L-Glutamine + PRPP → PPi + L-Glutamate + H+ + 5-Phosphoribosylamine in the cytosol. 5-phosphoribosylamine:diphosphate phospho-alpha-D-ribosyltransferase (glutamate-amidating) (EC 2.4.2.14), encoded by purF [SAR11_RS03535].
- ATP + Glycine + 5-Phosphoribosylamine → ADP + Phosphate + H+ + GAR in the cytosol. 5-Phospho-D-ribosylamine:glycine ligase (ADP-forming) (EC 6.3.4.13), encoded by purD [SAR11_RS00770].
- 10-Formyltetrahydrofolate + GAR ⇌ H+ + Tetrahydrofolate + N-Formyl-GAR in the cytosol. 10-Formyltetrahydrofolate:5'-phosphoribosylglycinamide formyltransferase (EC 2.1.2.2), encoded by purN [SAR11_RS03630].
- 10-Formyltetrahydrofolate + AICAR ⇌ Tetrahydrofolate + FAICAR in the cytosol. 10-Formyltetrahydrofolate:5'-phosphoribosyl-5-amino-4-imidazolecarboxamide formyltransferase (EC 2.1.2.3), encoded by purH [SAR11_RS01610].
- H2O + IMP ⇌ FAICAR in the cytosol. IMP 1,2-hydrolase (decyclizing) (EC 2.1.2.3, 3.5.4.10), encoded by purH [SAR11_RS01610].
- H2O + ATP + L-Glutamine + N-Formyl-GAR → ADP + Phosphate + L-Glutamate + H+ + 5'-Phosphoribosylformylglycinamidine in the cytosol. 5'-Phosphoribosylformylglycinamide:L-glutamine amido-ligase (ADP-forming) (EC 6.3.5.3), encoded by purL [SAR11_RS05725] and purS [SAR11_RS05715] and purQ [SAR11_RS05720].
- ATP + GDP ⇌ ADP + GTP in the cytosol. ATP:GDP phosphotransferase (EC 2.7.4.6), encoded by ndk [SAR11_RS03625].
- GTP + L-Aspartate + IMP → Phosphate + GDP + 2 H+ + Adenylosuccinate in the cytosol. IMP:L-aspartate ligase (GDP-forming) (EC 6.3.4.4), encoded by SAR11_RS03075.
- Adenylosuccinate ⇌ AMP + Fumarate in the cytosol. N6-(1,2-dicarboxyethyl)AMP AMP-lyase (fumarate-forming) (EC 4.3.2.2), encoded by purB [SAR11_RS05705].
- SAICAR ⇌ H+ + Fumarate + AICAR in the cytosol. 1-(5'-Phosphoribosyl)-5-amino-4-(N-succinocarboxamide)-imidazole AMP-lyase (EC 4.3.2.2), encoded by purB [SAR11_RS05705].
- ATP + H+ + dGMP ⇌ ADP + dGDP in the cytosol. ATP:(d)GMP phosphotransferase (EC 2.7.4.12, 2.7.4.8), encoded by gmk [SAR11_RS03585].
- ATP + dGDP ⇌ ADP + dGTP in the cytosol. ATP:dGDP phosphotransferase (EC 2.7.4.6), encoded by ndk [SAR11_RS03625].
- ATP + L-Aspartate + 5'-Phosphoribosyl-4-carboxy-5-aminoimidazole → ADP + Phosphate + H+ + SAICAR in the cytosol. 1-(5-Phosphoribosyl)-5-amino-4-carboxyimidazole:L-aspartate ligase (ADP-forming) (EC 6.3.2.6), encoded by purC [SAR11_RS05710].
- ATP + IDP ⇌ ADP + ITP in the cytosol. ATP:IDP phosphotransferase (EC 2.7.4.6), encoded by ndk [SAR11_RS03625].
- ADP + trdrd → H2O + dADP + trdox in the cytosol. 2'-Deoxyadenosine 5'-diphosphate:oxidized-thioredoxin 2'-oxidoreductase (EC 1.17.4.1), encoded by SAR11_RS05810 or SAR11_RS05815.
- ATP + H+ + dAMP ⇌ ADP + dADP in the cytosol. ATP:dAMP phosphotransferase (EC 2.7.4.11, 2.7.4.3), encoded by SAR11_RS05480.
- ATP + dADP ⇌ ADP + dATP in the cytosol. ATP:dADP phosphotransferase (EC 2.7.4.6), encoded by ndk [SAR11_RS03625].
- ATP + GTP ⇌ AMP + 2 H+ + Guanosine 5'-triphosphate,3'-diphosphate in the cytosol. ATP:GTP 3'-diphosphotransferase (EC 2.7.6.5), encoded by SAR11_RS05295.
- GDP + trdrd → H2O + dGDP + trdox in the cytosol. 2'-Deoxyguanosine 5'-diphosphate:oxidized-thioredoxin 2'-oxidoreductase (EC 1.17.4.1), encoded by SAR11_RS05810 or SAR11_RS05815.
- H2O + NAD + IMP → NADH + H+ + XMP in the cytosol. IMP:NAD+ oxidoreductase (EC 1.1.1.205), no gene assigned.
- H2O + ATP + L-Glutamine + XMP → PPi + AMP + L-Glutamate + 3 H+ + GMP in the cytosol. Xanthosine-5'-phosphate:L-glutamine amido-ligase (AMP-forming) (EC 6.3.5.2), no gene assigned.
- ATP + H+ + GMP ⇌ ADP + GDP in the cytosol. ATP:GMP phosphotransferase (EC 2.7.4.8), encoded by gmk [SAR11_RS03585].

Genes: purB, SAR11_RS06325, SAR11_RS05295, SAR11_RS05480, purE, SAR11_RS06370, SAR11_RS04830, SAR11_RS06090, purF, ndk, SAR11_RS03075, gmk, purC, purH, purD, SAR11_RS05810, SAR11_RS05815, purM, purL, purS, purQ, purN